Pathway: ATP-dependent chromatin remodeling - Chiloscyllium plagiosum (whitespotted bambooshark)
KEGG pathway cpla03082
Organism: Chiloscyllium plagiosum (whitespotted bambooshark) (Eukaryotes > Animals > other Vertebrates > Cartilaginous fishes)
The steps and any description are KEGG's general ones. This genome's genes are matched to them by orthology.
Class: Genetic Information Processing > Chromosome

Genes:
pole3 (122564739): DNA polymerase epsilon subunit 3 [K02326; EC 2.7.7.7]
ruvbl1 (122558804): ruvB-like 1 [K04499; EC 5.6.2.4]
uchl5 (122554568): ubiquitin carboxyl-terminal hydrolase isozyme L5 isoform X1 [K05610; EC 3.4.19.12]
122546928: actin, cytoplasmic type 5-like [K05692]
actb2 (122547285): actin, cytoplasmic 1 [K05692]
122548799: actin, non-muscle 6.2 [K05692]
122548800: actin, non-muscle 6.2-like [K05692]
122548801: actin-3-like [K05692]
122548802: actin, non-muscle 6.2-like [K05692]
122548948: actin-3-like [K05692]
122548949: actin, cytoplasmic type 5-like [K05692]
122562165: actin, cytoplasmic type 5 [K05692]
122545806: histone deacetylase 2 isoform X1 [K06067; EC 3.5.1.98]
hdac1 (122563452): histone deacetylase 1 [K06067; EC 3.5.1.98]
trrap (122560430): transformation\/transcription domain-associated protein [K08874]
yy1a (122553523): transcriptional repressor protein YY1a [K09201]
122554992: histone-binding protein RBBP7 [K10752]
122564570: histone-binding protein RBBP4 isoform X1 [K10752]
122539293: histone H2A.Z [K11251]
122540622: late histone H2A.2.2-like [K11251]
122541511: histone H2A-like [K11251]
122541880: histone H2A-beta, sperm-like [K11251]
macroh2a2 (122541935): core histone macro-H2A.2 isoform X1 [K11251]
122542991: uncharacterized protein LOC122542991 [K11251]
122544170: histone H2A-like [K11251]
122544172: histone H2A, sperm-like [K11251]
122544239: histone H2A, sperm-like [K11251]
122544491: histone H2A, sperm-like [K11251]
122544503: histone H2AX-like [K11251]
122544504: histone H2A, sperm-like [K11251]
122544505: histone H2A, sperm-like [K11251]
122544539: late histone H2A.L3-like [K11251]
122544547: histone H2A-like [K11251]
122544548: histone H2A-like [K11251]
122544549: histone H2A-like [K11251]
122544550: histone H2A-like [K11251]
122544552: histone H2A-like [K11251]
122544553: histone H2A-like [K11251]
122544554: histone H2A-like [K11251]
122544555: histone H2A-like [K11251]
122544556: histone H2A-like [K11251]
122544557: histone H2A-like [K11251]
122544558: histone H2A-like [K11251]
122544559: histone H2A-like [K11251]
122544560: late histone H2A.L3-like [K11251]
122544572: late histone H2A.L3-like isoform X1 [K11251]
122544573: histone H2A, sperm-like [K11251]
122544576: histone H2A-like [K11251]
122544577: histone H2A-like [K11251]
122544578: histone H2A-like [K11251]
122544579: histone H2AX-like [K11251]
122544580: histone H2A-like [K11251]
122544581: histone H2A-like [K11251]
122544582: histone H2A-like [K11251]
122544583: histone H2A-like [K11251]
122544584: histone H2A-like [K11251]
122544628: histone H2A-like [K11251]
122544629: late histone H2A.L3-like [K11251]
122545025: histone H2A-like [K11251]
122545113: late histone H2A.2.2-like [K11251]
122545237: late histone H2A.L3-like [K11251]
122545919: histone H2A, sperm-like [K11251]
122545994: histone H2A-like [K11251]
122546094: histone H2A, sperm-like [K11251]
122546146: histone H2A-like [K11251]
122546361: late histone H2A.2.2-like [K11251]
122546780: histone H2A-like [K11251]
122546901: histone H2AX-like [K11251]
122547098: histone H2A-like [K11251]
122547121: histone H2A-like [K11251]
122547344: histone H2A-like [K11251]
122547388: histone H2A-like [K11251]
122547653: histone H2A-like [K11251]
122547745: late histone H2A.L3-like [K11251]
122548128: histone H2A type 1-like [K11251]
122548160: histone H2A-beta, sperm-like [K11251]
122548253: late histone H2A.2.2-like [K11251]
122548345: histone H2A-like [K11251]
macroh2a1 (122556598): core histone macro-H2A.1 isoform X1 [K11251]
122558794: histone H2A [K11251]
kat5a (122548143): histone acetyltransferase KAT5a [K11304; EC 2.3.1.48]
ing3 (122559698): inhibitor of growth protein 3 [K11319]
ep400 (122562506): E1A-binding protein p400 isoform X1 [K11320; EC 5.6.2.-]
brd8a (122560876): bromodomain-containing protein 8 isoform X1 [K11321]
122550081: enhancer of polycomb homolog 1-like isoform X1 [K11322]
epc2 (122551740): enhancer of polycomb homolog 2 isoform X1 [K11322]
dmap1 (122554295): DNA methyltransferase 1-associated protein 1 isoform X1 [K11324]
ruvbl2 (122542180): ruvB-like 2 [K11338; EC 5.6.2.3]
morf4l1 (122540890): mortality factor 4-like protein 1 isoform X1 [K11339]
actl6a (122555941): actin-like protein 6A [K11340]
yeats4 (122559774): YEATS domain-containing protein 4 [K11341]
meaf6 (122563732): chromatin modification-related protein MEAF6 isoform X1 [K11344]
122565129: methyl-CpG-binding domain protein 2-like isoform X1 [K11590]
mbd3a (122565314): methyl-CpG-binding domain protein 3a isoform X1 [K11591]
chd3 (122548363): chromodomain-helicase-DNA-binding protein 3 isoform X1 [K11642; EC 5.6.2.-]
smarca4a (122552207): SWI\/SNF related, matrix associated, actin dependent regulator of chromatin, subfamily a, member 4a isoform X1 [K11647; EC 5.6.2.-]
smarca2 (122564005): probable global transcription activator SNF2L2 isoform X1 [K11647; EC 5.6.2.-]
122544063: SWI\/SNF-related matrix-associated actin-dependent regulator of chromatin subfamily B member 1-like [K11648]
122547485: SWI\/SNF-related matrix-associated actin-dependent regulator of chromatin subfamily B member 1-like [K11648]
smarcb1a (122562876): SWI\/SNF-related matrix-associated actin-dependent regulator of chromatin subfamily B member 1-A isoform X1 [K11648]
122543379: SWI\/SNF complex subunit SMARCC2-like isoform X1 [K11649]
smarcc1a (122548964): SWI\/SNF complex subunit SMARCC1 isoform X1 [K11649]
122539941: SWI\/SNF-related matrix-associated actin-dependent regulator of chromatin subfamily D member 2-like [K11650]
smarcd1 (122543293): SWI\/SNF-related matrix-associated actin-dependent regulator of chromatin subfamily D member 1 [K11650]
smarce1 (122539708): SWI\/SNF-related matrix-associated actin-dependent regulator of chromatin subfamily E member 1 isoform X1 [K11651]
122544393: actin-like protein 6B [K11652]
arid1b (122552915): AT-rich interactive domain-containing protein 1B isoform X1 [K11653]
arid1ab (122563577): AT-rich interactive domain-containing protein 1A isoform X1 [K11653]
smarca5 (122539452): SWI\/SNF-related matrix-associated actin-dependent regulator of chromatin subfamily A member 5 [K11654; EC 5.6.2.-]
baz1a (122553690): bromodomain adjacent to zinc finger domain protein 1A isoform X1 [K11655]
chrac1 (122548884): chromatin accessibility complex protein 1 [K11656]
rsf1a (122550954): remodeling and spacing factor 1 isoform X1 [K11657]
baz1b (122564117): tyrosine-protein kinase BAZ1B isoform X1 [K11658]
122542881: metastasis-associated protein MTA1-like isoform X1 [K11660]
122543789: metastasis-associated protein MTA2-like isoform X1 [K11660]
mta3 (122552771): metastasis-associated protein MTA3-like isoform X1 [K11660]
122554015: metastasis-associated protein MTA1-like [K11660]
actr6 (122561663): actin-related protein 6 [K11662]
znhit1 (122544418): zinc finger HIT domain-containing protein 1 [K11663]
vps72b (122544753): vacuolar protein sorting-associated protein 72 homolog [K11664]
ino80 (122553864): chromatin-remodeling ATPase INO80 isoform X1 [K11665; EC 5.6.2.-]
ino80b (122561129): INO80 complex subunit B [K11666]
ino80c (122549882): INO80 complex subunit C isoform X1 [K11667]
122551428: INO80 complex subunit D-like isoform X1 [K11668]
tfpt (122548192): TCF3 fusion partner [K11670]
nfrkb (122540758): nuclear factor related to kappa-B-binding protein isoform X1 [K11671]
actr5 (122560246): actin-related protein 5 [K11672]
actr8 (122559005): actin-related protein 8 isoform X1 [K11673]
mcrs1 (122543341): microspherule protein 1 isoform X1 [K11674]
brd7 (122558413): bromodomain-containing protein 7 isoform X1 [K11723]
smarca1 (122557304): probable global transcription activator SNF2L1 isoform X1 [K11727; EC 5.6.2.-]
bptf (122562273): nucleosome-remodeling factor subunit BPTF isoform X1 [K11728]
pbrm1 (122558911): protein polybromo-1 isoform X1 [K11757]
arid2 (122559317): AT-rich interactive domain-containing protein 2 isoform X1 [K11765]
122563310: AT-rich interactive domain-containing protein 2-like [K11765]
122543362: bromodomain adjacent to zinc finger domain protein 2A-like isoform X1 [K15224]
ss18 (122548817): protein SSXT isoform X1 [K15623]
122558195: protein SSXT-like [K15623]
122560216: calcium-responsive transactivator-like isoform X1 [K15623]
brd9 (122564448): bromodomain-containing protein 9 isoform X1 [K22184]
phf10 (122552618): PHD finger protein 10 isoform X1 [K22197]
dpf1 (122542763): zinc finger protein neuro-d4 isoform X1 [K22198]
dpf3 (122553889): zinc finger protein DPF3 isoform X1 [K22198]
gatad2ab (122565461): GATA zinc finger domain containing 2Ab isoform X1 [K23194]
phf6 (122561989): PHD finger protein 6 isoform X1 [K23310]
bacc1 (122544336): chromatin complexes subunit BAP18 isoform X1 [K23406]
bcl7a (122562684): B-cell CLL\/lymphoma 7 protein family member A isoform X1 [K25605]
122564114: B-cell CLL\/lymphoma 7 protein family member B-like isoform X1 [K25605]
122542677: BRD4-interacting chromatin-remodeling complex-associated protein-like [K25612]
bicral (122552785): BRD4-interacting chromatin-remodeling complex-associated protein-like isoform X1 [K25613]
cecr2 (122559638): cat eye syndrome critical region protein 2-like isoform X1 [K25830]
baz2ba (122551623): bromodomain adjacent to zinc finger domain protein 2B isoform X1 [K26167]
cdk2ap1 (122551009): cyclin-dependent kinase 2-associated protein 1 [K26454]
